Pyridoxal 5'-phosphate salvage in Thiomicrospira cyclica ALM1

Class: Cofactor metabolism. Proteins placed by automatic annotation (unreviewed entries).

Sub-pathway: pyridoxal 5'-phosphate from pyridoxine 5'-phosphate
Step 1 of 1: pyridoxal 5'-phosphate synthase (EC 1.4.3.5). Genes: pdxH (Thicy_1182, F6D8U9)
  pyridoxine 5'-phosphate + O2 = pyridoxal 5'-phosphate + H2O2 [RHEA:15149]
  pyridoxamine 5'-phosphate + O2 + H2O = pyridoxal 5'-phosphate + H2O2 + NH4(+) [RHEA:15817]
